Pathway: Porphyrin metabolism - Roseomonas sp. FDAARGOS_362
KEGG pathway ros00860
Organism: Roseomonas sp. FDAARGOS_362 (Prokaryotes > Bacteria > Alphaproteobacteria > Roseomonas)
Derived from the reference map by orthology, which does not show that the pathway is active here.
Class: Metabolism > Metabolism of cofactors and vitamins

Cobalamin biosynthesis, cobyrinate a,c-diamide => cobalamin (module M00122, complete in this genome)
1. Cob(II)yrinate a,c diamide => Adenosyl cobyrinate a,c diamide. 2 ATP + 2 Cob(II)yrinate a,c diamide + [Reduced NADPH---hemoprotein reductase] <=> 2 Triphosphate + 2 Adenosyl cobyrinate a,c diamide + [Oxidized NADPH---hemoprotein reductase] (R12184, EC 2.5.1.17). Catalysed by cob(I)alamin adenosyltransferase: CTJ15_13140; cob(I)alamin adenosyltransferase: cobO (CTJ15_10555).
2. Adenosyl cobyrinate a,c diamide => Adenosyl cobyrinate hexaamide. Adenosyl cobyrinate a,c diamide + 4 L-Glutamine + 4 ATP + 4 H2O <=> Adenosyl cobyrinate hexaamide + 4 L-Glutamate + 4 Orthophosphate + 4 ADP (R05225, EC 6.3.5.10). Catalysed by adenosylcobyric acid synthase: CTJ15_10550.
3. Adenosyl cobyrinate hexaamide => Adenosyl cobinamide. ATP + Adenosyl cobyrinate hexaamide + (R)-1-Aminopropan-2-ol <=> ADP + Orthophosphate + Adenosyl cobinamide (R07302, EC 6.3.1.10). Catalysed by cobalamin biosynthesis protein CobC: CTJ15_10535; adenosylcobinamide-phosphate synthase: cobD (CTJ15_10540).
4. Adenosyl cobinamide => Adenosyl cobinamide phosphate. Adenosyl cobinamide + ATP <=> Adenosyl cobinamide phosphate + ADP (R05221, EC 2.7.1.156). Catalysed by adenosylcobinamide kinase / adenosylcobinamide-phosphate guanylyltransferase: CTJ15_10560. Alternatively: Adenosyl cobinamide + GTP <=> Adenosyl cobinamide phosphate + GDP (R06558, EC 2.7.1.156). Catalysed by adenosylcobinamide kinase / adenosylcobinamide-phosphate guanylyltransferase: CTJ15_10560.
- Alternative to steps 3-4: Adenosyl cobyrinate hexaamide => Adenosyl cobinamide phosphate. Adenosyl cobyrinate hexaamide + D-1-Aminopropan-2-ol O-phosphate + ATP <=> Adenosyl cobinamide phosphate + ADP + Orthophosphate (R06529, EC 6.3.1.10). Catalysed by cobalamin biosynthesis protein CobC: CTJ15_10535; adenosylcobinamide-phosphate synthase: cobD.
5. Adenosyl cobinamide phosphate => Adenosine-GDP-cobinamide. Adenosyl cobinamide phosphate + GTP <=> Adenosine-GDP-cobinamide + Diphosphate (R05222, EC 2.7.7.62). Catalysed by adenosylcobinamide kinase / adenosylcobinamide-phosphate guanylyltransferase: CTJ15_10560.
6. New starting compound: Dimethylbenzimidazole => N1-(5-Phospho-alpha-D-ribosyl)-5,6-dimethylbenzimidazole. Nicotinate D-ribonucleotide + Dimethylbenzimidazole <=> Nicotinate + N1-(5-Phospho-alpha-D-ribosyl)-5,6-dimethylbenzimidazole + H+ (R04148, EC 2.4.2.21). Catalysed by nicotinate-nucleotide--dimethylbenzimidazole phosphoribosyltransferase: cobT (CTJ15_10630).
7. N1-(5-Phospho-alpha-D-ribosyl)-5,6-dimethylbenzimidazole => alpha-Ribazole. N1-(5-Phospho-alpha-D-ribosyl)-5,6-dimethylbenzimidazole + H2O <=> alpha-Ribazole + Orthophosphate (R04594, EC 3.1.3.73). Catalysed by alpha-ribazole phosphatase: CTJ15_10645, CTJ15_12435.
8. Adenosine-GDP-cobinamide + alpha-Ribazole => Cobamide coenzyme. Cobamide coenzyme + GMP <=> Adenosine-GDP-cobinamide + alpha-Ribazole (R05223, EC 2.7.8.26). Catalysed by adenosylcobinamide-GDP ribazoletransferase: CTJ15_10635.

Cobalamin biosynthesis, anaerobic, uroporphyrinogen III => sirohydrochlorin => cobyrinate a,c-diamide (module M00924, partly present)
1. Uroporphyrinogen III => Precorrin 2. 2 S-Adenosyl-L-methionine + Uroporphyrinogen III <=> 2 S-Adenosyl-L-homocysteine + Precorrin 2 (R03194, EC 2.1.1.107). Catalysed by uroporphyrin-III C-methyltransferase / precorrin-2 dehydrogenase / sirohydrochlorin ferrochelatase: cobA (CTJ15_12715); uroporphyrin-III C-methyltransferase: cobA (CTJ15_13480).
2. Precorrin 2 => Sirohydrochlorin. Precorrin 2 + NAD+ <=> Sirohydrochlorin + NADH + H+ (R03947, EC 1.3.1.76). Catalysed by uroporphyrin-III C-methyltransferase / precorrin-2 dehydrogenase / sirohydrochlorin ferrochelatase: cobA.
3. Sirohydrochlorin => Cobalt-sirohydrochlorin. Reaction R05807. No gene is listed for this step.
4. Cobalt-sirohydrochlorin => Cobalt-factor III. Cobalt-sirohydrochlorin + S-Adenosyl-L-methionine <=> Cobalt-factor III + S-Adenosyl-L-homocysteine (R05808, EC 2.1.1.151). Catalysed by precorrin-2/cobalt-factor-2 C20-methyltransferase: CTJ15_10590.
5. Cobalt-factor III => Cobalt-precorrin 4. S-Adenosyl-L-methionine + Cobalt-factor III + Reduced acceptor <=> S-Adenosyl-L-homocysteine + Cobalt-precorrin 4 + Acceptor (R11580, EC 2.1.1.272). Catalysed by precorrin-3B C17-methyltransferase / cobalt-factor III methyltransferase: cobJ (CTJ15_10595).
6. Cobalt-precorrin 4 => Cobalt-precorrin 5A. Cobalt-precorrin 4 + S-Adenosyl-L-methionine <=> Cobalt-precorrin 5A + S-Adenosyl-L-homocysteine (R05810, EC 2.1.1.271). Catalysed by precorrin-4/cobalt-precorrin-4 C11-methyltransferase: cobM (CTJ15_10615).
7. Cobalt-precorrin 5A => Cobalt-precorrin 5B. Cobalt-precorrin 5A + H2O <=> Cobalt-precorrin 5B + Acetaldehyde (R07772, EC 3.7.1.12). Catalysed by cobalt-precorrin 5A hydrolase: CTJ15_10610.
8. Cobalt-precorrin 5B => Cobalt-precorrin 6. Cobalt-precorrin 5B + S-Adenosyl-L-methionine <=> Cobalt-precorrin 6 + S-Adenosyl-L-homocysteine (R07773, EC 2.1.1.195). Catalysed by cobalt-precorrin-5B (C1)-methyltransferase: CTJ15_10620.
9. Cobalt-precorrin 6 => Cobalt-dihydro-precorrin 6. Cobalt-precorrin 6 + NADH + H+ <=> Cobalt-dihydro-precorrin 6 + NAD+ (R05812, EC 1.3.1.106). Catalysed by precorrin-6A/cobalt-precorrin-6A reductase: CTJ15_10600.
10. Cobalt-dihydro-precorrin 6 => Cobalt-precorrin 7. Cobalt-dihydro-precorrin 6 + S-Adenosyl-L-methionine <=> Cobalt-precorrin 7 + S-Adenosyl-L-homocysteine + CO2 (R07774, EC 2.1.1.196). Catalysed by precorrin-6B C5,15-methyltransferase / cobalt-precorrin-6B C5,C15-methyltransferase: CTJ15_10605.
11. Cobalt-precorrin 7 => Cobalt-precorrin 8. Cobalt-precorrin 7 + S-Adenosyl-L-methionine <=> Cobalt-precorrin 8 + S-Adenosyl-L-homocysteine (R07775, EC 2.1.1.289). Catalysed by precorrin-6B C5,15-methyltransferase / cobalt-precorrin-6B C5,C15-methyltransferase: CTJ15_10605.
12. Cobalt-precorrin 8 <=> Cobyrinate (R05814, EC 5.4.99.60). Catalysed by precorrin-8X/cobalt-precorrin-8 methylmutase: CTJ15_10585.
13. Cobyrinate => Cob(II)yrinate a,c diamide. Cobyrinate + 2 L-Glutamine + 2 ATP + 2 H2O <=> Cob(II)yrinate a,c diamide + 2 L-Glutamate + 2 ADP + 2 Orthophosphate (R05815, EC 6.3.5.11). Catalysed by cobyrinic acid a,c-diamide synthase: CTJ15_10625.

Heme biosynthesis, plants and bacteria, glutamate => heme (module M00121, partly present)
1. L-Glutamate => L-Glutamyl-tRNA(Glu). tRNA(Glu) + L-Glutamate + ATP <=> L-Glutamyl-tRNA(Glu) + Diphosphate + AMP (R05578, EC 6.1.1.17). Catalysed by glutamyl-tRNA synthetase: CTJ15_05335, CTJ15_08335.
2. L-Glutamyl-tRNA(Glu) => (S)-4-Amino-5-oxopentanoate. Reaction R04109. No gene is listed for this step.
3. (S)-4-Amino-5-oxopentanoate => 5-Aminolevulinate. 5-Aminolevulinate <=> (S)-4-Amino-5-oxopentanoate (R02272, EC 5.4.3.8). Catalysed by glutamate-1-semialdehyde 2,1-aminomutase: CTJ15_00465, CTJ15_17420.
4. 5-Aminolevulinate => Porphobilinogen. 2 5-Aminolevulinate <=> Porphobilinogen + 2 H2O (R00036, EC 4.2.1.24). Catalysed by porphobilinogen synthase: CTJ15_08590.
5. Porphobilinogen => Hydroxymethylbilane. 4 Porphobilinogen + H2O <=> Hydroxymethylbilane + 4 Ammonia (R00084, EC 2.5.1.61). Catalysed by hydroxymethylbilane synthase: CTJ15_16495, CTJ15_11400.
6. Hydroxymethylbilane => Uroporphyrinogen III. Hydroxymethylbilane <=> Uroporphyrinogen III + H2O (R03165, EC 4.2.1.75). Catalysed by uroporphyrinogen-III synthase: CTJ15_20895, CTJ15_11395.
7. Uroporphyrinogen III => Coproporphyrinogen III. Uroporphyrinogen III <=> Coproporphyrinogen III + 4 CO2 (R03197, EC 4.1.1.37). Catalysed by uroporphyrinogen decarboxylase: CTJ15_17960.
8. Coproporphyrinogen III => Protoporphyrinogen IX. Coproporphyrinogen III + Oxygen <=> Protoporphyrinogen IX + 2 CO2 + 2 H2O (R03220, EC 1.3.3.3). Catalysed by coproporphyrinogen III oxidase: CTJ15_21860. Alternatively: Coproporphyrinogen III + 2 S-Adenosyl-L-methionine <=> Protoporphyrinogen IX + 2 CO2 + 2 L-Methionine + 2 5'-Deoxyadenosine (R06895, EC 1.3.98.3). Catalysed by oxygen-independent coproporphyrinogen III oxidase: hemN (CTJ15_14325).
9. Protoporphyrinogen IX => Protoporphyrin. Protoporphyrinogen IX + 3 Acceptor <=> Protoporphyrin + 3 Reduced acceptor (R12605, EC 1.3.99.-). Catalysed by protoporphyrinogen IX oxidase: CTJ15_18260, CTJ15_00180.
10. Protoporphyrin => Heme. Protoporphyrin + Fe2+ <=> Heme + 2 H+ (R00310, EC 4.98.1.1). Catalysed by protoporphyrin/coproporphyrin ferrochelatase: hemH (CTJ15_18270), CTJ15_16490.

Cobalamin biosynthesis, aerobic, uroporphyrinogen III => precorrin 2 => cobyrinate a,c-diamide (module M00925, partly present)
1. Uroporphyrinogen III => Precorrin 2. Reaction R03194 (cobA), as in step 1 of module M00924.
2. Precorrin 2 => Precorrin 3A. S-Adenosyl-L-methionine + Precorrin 2 <=> S-Adenosyl-L-homocysteine + Precorrin 3A + H+ (R03948, EC 2.1.1.130). Catalysed by precorrin-2/cobalt-factor-2 C20-methyltransferase: CTJ15_10590.
3. Precorrin 3A => Precorrin 3B. Precorrin 3A + Oxygen + NADH + H+ <=> Precorrin 3B + NAD+ + H2O (R05217, EC 1.14.13.83). Catalysed by precorrin-3B synthase: cobG (CTJ15_10580).
4. Precorrin 3B => Precorrin 4. S-Adenosyl-L-methionine + Precorrin 3B <=> S-Adenosyl-L-homocysteine + Precorrin 4 (R05180, EC 2.1.1.131). Catalysed by precorrin-3B C17-methyltransferase / cobalt-factor III methyltransferase: cobJ.
5. Precorrin 4 => Precorrin 5. S-Adenosyl-L-methionine + Precorrin 4 <=> S-Adenosyl-L-homocysteine + Precorrin 5 (R05181, EC 2.1.1.133). Catalysed by precorrin-4/cobalt-precorrin-4 C11-methyltransferase: cobM.
6. Precorrin 5 => Precorrin 6X. Reaction R05219. No gene is listed for this step.
7. Precorrin 6X => Precorrin 6Y. Precorrin 6Y + NADP+ <=> Precorrin 6X + NADPH + H+ (R05150, EC 1.3.1.54). Catalysed by precorrin-6A/cobalt-precorrin-6A reductase: CTJ15_10600.
8. Precorrin 6Y => Precorrin 8X. 2 S-Adenosyl-L-methionine + Precorrin 6Y <=> 2 S-Adenosyl-L-homocysteine + Precorrin 8X + CO2 (R05149, EC 2.1.1.132). Catalysed by precorrin-6B C5,15-methyltransferase / cobalt-precorrin-6B C5,C15-methyltransferase: CTJ15_10605.
9. Precorrin 8X <=> Hydrogenobyrinate (R05177, EC 5.4.99.61). Catalysed by precorrin-8X/cobalt-precorrin-8 methylmutase: CTJ15_10585.
10. Hydrogenobyrinate => Hydrogenobyrinate a,c diamide. Hydrogenobyrinate + 2 L-Glutamine + 2 ATP + 2 H2O <=> Hydrogenobyrinate a,c diamide + 2 Orthophosphate + 2 L-Glutamate + 2 ADP (R05224, EC 6.3.5.9). Catalysed by cobyrinic acid a,c-diamide synthase: CTJ15_10625.
11. Hydrogenobyrinate a,c diamide => Cob(II)yrinate a,c diamide. Hydrogenobyrinate a,c diamide + Cobalt ion + ATP + H2O <=> Cob(II)yrinate a,c diamide + Orthophosphate + ADP + H+ (R05227, EC 6.6.1.2). Catalysed by cobaltochelatase CobN: CTJ15_10575; cobaltochelatase CobS: cobS (CTJ15_04955); cobaltochelatase CobT: cobT (CTJ15_04950).

Further reactions
- Coproporphyrin III => Fe-coproporphyrin III. Fe-coproporphyrin III + 2 H+ <=> Coproporphyrin III + Fe2+ (R11329, EC 4.99.1.9). Catalysed by protoporphyrin/coproporphyrin ferrochelatase: hemH, CTJ15_16490.
- Glycine => 5-Aminolevulinate. Succinyl-CoA + Glycine <=> 5-Aminolevulinate + CoA + CO2 (R00830, EC 2.3.1.37). Catalysed by 5-aminolevulinate synthase: hemA (CTJ15_21835).
- Sirohydrochlorin => Siroheme. Siroheme + 2 H+ <=> Fe2+ + Sirohydrochlorin (R02864, EC 4.99.1.4). Catalysed by uroporphyrin-III C-methyltransferase / precorrin-2 dehydrogenase / sirohydrochlorin ferrochelatase: cobA.
- Cob(I)yrinate a,c diamide => Adenosyl cobyrinate a,c diamide. Cob(I)yrinate a,c diamide + ATP <=> Adenosyl cobyrinate a,c diamide + Triphosphate (R05220, EC 2.5.1.17). Catalysed by cob(I)alamin adenosyltransferase: CTJ15_13140; cob(I)alamin adenosyltransferase: cobO.
- Uroporphyrinogen I => Coproporphyrinogen I. Uroporphyrinogen I <=> Coproporphyrinogen I + 4 CO2 (R04972, EC 4.1.1.37). Catalysed by uroporphyrinogen decarboxylase: CTJ15_17960.
- Fe2+ => Fe3+. Oxygen + 4 Fe2+ + 4 H+ <=> 4 Fe3+ + 2 H2O (R00078, EC 1.16.3.1). Catalysed by bacterioferritin: bfr (CTJ15_09580).
- Heme => Heme O. Heme + H2O + trans,trans-Farnesyl diphosphate <=> Heme O + Diphosphate (R07411, EC 2.5.1.141). Catalysed by heme o synthase: CTJ15_15415.
- Heme O => Heme A. Heme O + H2O + 2 Acceptor <=> Heme A + 2 Reduced acceptor (R07412, EC 1.17.99.9). Catalysed by heme a synthase: CTJ15_15480.
- Heme => Biliverdin-IX-delta + Fe2+. Heme + 3 Reduced acceptor + 3 Oxygen <=> Biliverdin-IX-delta + CO + Fe2+ + 3 Acceptor + 3 H2O (R11816, EC 1.14.99.58). Catalysed by heme oxygenase (biliverdin-IX-beta and delta-forming): CTJ15_19245.
- Heme => Biliverdin-IX-beta + Fe2+. Heme + 3 Reduced acceptor + 3 Oxygen <=> Biliverdin-IX-beta + CO + Fe2+ + 3 Acceptor + 3 H2O (R11817, EC 1.14.99.58). Catalysed by heme oxygenase (biliverdin-IX-beta and delta-forming): CTJ15_19245.
- Cob(I)alamin => Cobamide coenzyme. ATP + Cob(I)alamin <=> Triphosphate + Cobamide coenzyme (R01492, EC 2.5.1.17). Catalysed by cob(I)alamin adenosyltransferase: CTJ15_13140; cob(I)alamin adenosyltransferase: cobO.
- Cobinamide => Adenosyl cobinamide. ATP + Cobinamide <=> Triphosphate + Adenosyl cobinamide (R07268, EC 2.5.1.17). Catalysed by cob(I)alamin adenosyltransferase: CTJ15_13140; cob(I)alamin adenosyltransferase: cobO.

Modules complete in this genome
- Cobalamin biosynthesis, cobyrinate a,c-diamide => cobalamin (M00122)
